Pathway: Spliceosome - Indicator indicator (greater honeyguide)
KEGG pathway iin03040
Organism: Indicator indicator (greater honeyguide) (Eukaryotes > Animals > Birds > other Telluraves)
Projected from a reference pathway through KEGG orthologs, so not all of it need apply to this organism.
Only part of this genome's gene assignments is listed here.
Class: Genetic Information Processing > Transcription

After transcription, eukaryotic mRNA precursors contain protein-coding exons and noncoding introns. In the following splicing, introns are excised and exons are joined by a macromolecular complex, the spliceosome. The standard spliceosome is made up of five small nuclear ribonucleoproteins (snRNPs), U1, U2, U4, U5, and U6 snRNPs, and several spliceosome-associated proteins (SAPs). Spliceosomes are not a simple stable complex, but a dynamic family of particles that assemble on the mRNA precursor and help fold it into a conformation that allows transesterification to proceed. Various spliceosome forms (e.g. A-, B- and C-complexes) have been identified.

## Genes
HSPA8 (128976618): heat shock 70kDa protein 1/6/8 [K03283]
SNW1 (128966803): SNW domain-containing protein 1 [K06063]
PPIE (128977655): peptidyl-prolyl isomerase E (cyclophilin E) [K09564; EC 5.2.1.8]
PRPF19 (128973908): pre-mRNA-processing factor 19 [K10599; EC 2.3.2.27]
SNRPB (128975118): small nuclear ribonucleoprotein B and B' [K11086]
SNRPA1 (128972143): U2 small nuclear ribonucleoprotein A' [K11092]
SNRPB2 (128968941): U2 small nuclear ribonucleoprotein B'' [K11094]
SNRPF (128971379): small nuclear ribonucleoprotein F [K11098]
LSM3 (128971804): U6 snRNA-associated Sm-like protein LSm3 [K12622]
LSM4 (128978347): U6 snRNA-associated Sm-like protein LSm4 [K12623]
LSM5 (128969960): U6 snRNA-associated Sm-like protein LSm5 [K12624]
LSM6 (128975487): U6 snRNA-associated Sm-like protein LSm6 [K12625]
LSM7 (128978407): U6 snRNA-associated Sm-like protein LSm7 [K12626]
LSM8 (128981145): U6 snRNA-associated Sm-like protein LSm8 [K12627]
PRPF4 (128976170): U4/U6 small nuclear ribonucleoprotein PRP4 [K12662]
HNRNPA3 (128967058): heterogeneous nuclear ribonucleoprotein A1/A3 [K12741]
DHX38 (128973452): pre-mRNA-splicing factor ATP-dependent RNA helicase DHX38/PRP16 [K12815; EC 5.6.2.6]
DHX8 (128978818): ATP-dependent RNA helicase DHX8/PRP22 [K12818; EC 5.6.2.6]
DHX15 (128974925): pre-mRNA-splicing factor ATP-dependent RNA helicase DHX15/PRP43 [K12820; EC 5.6.2.6]
TCERG1 (128973013): transcription elongation regulator 1 [K12824]
SF3A1 (128975578): splicing factor 3A subunit 1 [K12825]
SF3A2 (128978389): splicing factor 3A subunit 2 [K12826]
SF3A3 (128977670): splicing factor 3A subunit 3 [K12827]
SF3B1 (128967358): splicing factor 3B subunit 1 [K12828]
SF3B3 (128973536): splicing factor 3B subunit 3 [K12830]
SF3B5 (128980633): splicing factor 3B subunit 5 [K12832]
SF3B6 (128968995): pre-mRNA branch site protein p14 [K12833]
DDX42 (128978602): ATP-dependent RNA helicase DDX42 [K12835; EC 5.6.2.7]
U2AF1 (128979834): splicing factor U2AF 35 kDa subunit [K12836]
SMNDC1 (128967836): survival of motor neuron-related-splicing factor 30 [K12839]
RBM17 (128980961): splicing factor 45 [K12840]
CHERP (128978212): calcium homeostasis endoplasmic reticulum protein [K12841]
U2SURP (128970780): U2-associated protein SR140 [K12842]
PRPF3 (128978940): U4/U6 small nuclear ribonucleoprotein PRP3 [K12843]
SNU13 (128971229): U4/U6 small nuclear ribonucleoprotein SNU13 [K12845]
SNRNP27 (128980454): U4/U6.U5 tri-snRNP-associated protein 3 [K12846]
ZMAT2 (128973009): U4/U6.U5 tri-snRNP component SNU23 [K12848]
PRPF38A (128969338): pre-mRNA-splicing factor 38A [K12849]
PRPF38B (128969311): pre-mRNA-splicing factor 38B [K12850]
EFTUD2 (128978537): 116 kDa U5 small nuclear ribonucleoprotein component [K12852]
PRPF6 (128974978): pre-mRNA-processing factor 6 [K12855]
PRPF8 (128977030): pre-mRNA-processing factor 8 [K12856]
CDC5L (128968827): pre-mRNA-splicing factor CDC5/CEF1 [K12860]
BCAS2 (128978112): pre-mRNA-splicing factor SPF27 [K12861]
CWC15 (128970070): protein CWC15 [K12863]
ISY1 (128971888): pre-mRNA-splicing factor ISY1 [K12870]
AQR (128966832): intron-binding protein aquarius [K12874]
MAGOH (128969468): protein mago nashi [K12877]
THOC1 (128977208): THO complex subunit 1 [K12878]
THOC2 (128972699): THO complex subunit 2 [K12879]
THOC3 (128972989): THO complex subunit 3 [K12880]
ALYREF (128976581): THO complex subunit 4 [K12881]
NCBP1 (128979296): nuclear cap-binding protein subunit 1 [K12882]
NCBP2 (128970785): nuclear cap-binding protein subunit 2 [K12883]
128972556: nuclear cap-binding protein subunit 2 [K12883]
RBMX (128972443): heterogeneous nuclear ribonucleoprotein G [K12885]
SRSF1 (128976774): serine/arginine-rich splicing factor 1 [K12890]
SRSF3 (128978069): serine/arginine-rich splicing factor 3 [K12892]
SRSF4 (128977568): serine/arginine-rich splicing factor 4/5/6 [K12893]
128981300: serine/arginine-rich splicing factor 4/5/6 [K12893]
128979995: serine/arginine-rich splicing factor 7 [K12896]
SRSF7 (128980000): serine/arginine-rich splicing factor 7 [K12896]
TRA2A (128969830): transformer-2 protein [K12897]
TRA2B (128970565): transformer-2 protein [K12897]
EIF4A3 (128979999): ATP-dependent RNA helicase [K13025; EC 5.6.2.7]
THOC5 (128975896): THO complex subunit 5 [K13174]
THOC7 (128971736): THO complex subunit 7 [K13176]
CASC3 (128978766): protein CASC3 [K14323]
YJU2 (128978378): splicing factor YJU2 [K28527]
